Organism: [Bacteroides] pectinophilus ATCC 43243. Proteins placed by automatic annotation (unreviewed entries).

Sub-pathway: phenylpyruvate from prephenate
Step 1 of 1: prephenate dehydratase (EC 4.2.1.51); chorismate mutase (EC 5.4.99.5). Genes: BACPEC_02152 (B7ASU4)
  prephenate + H(+) = 3-phenylpyruvate + CO2 + H2O [RHEA:21648]
  chorismate = prephenate [RHEA:13897]

Pathway: L-phenylalanine biosynthesis (amino-acid biosynthesis) in [Bacteroides] pectinophilus ATCC 43243.
